MapMan bin: RNA biosynthesis > RNA polymerase II-dependent transcription > transcription initiation > TFIIh basal transcription factor complex > core module > component RAD3/XPD
Species: Petunia axillaris
Database: MapMan bin assignment (PLAZA 5.0)
Identifier: 15.3.3.5.1.1
Parent bin: RNA biosynthesis > RNA polymerase II-dependent transcription > transcription initiation > TFIIh basal transcription factor complex > core module

Genes assigned to this bin (1):
- Peaxi162Scf00161g01216
